Organism: Peptoniphilus harei ACS-146-V-Sch2b. Proteins placed by automatic annotation (unreviewed entries).

Other members. Genes: HMPREF9286_1506 (E4KY92)

Pathway: pyruvate fermentation to lactate (fermentation) in Peptoniphilus harei ACS-146-V-Sch2b.
